Pathway: Human T-cell leukemia virus 1 infection - Cricetulus griseus (Chinese hamster)
KEGG pathway cge05166
Organism: Cricetulus griseus (Chinese hamster) (Eukaryotes > Animals > Mammals > Rodents)
Derived from the reference map by orthology, which does not show that the pathway is active here.
Class: Human Diseases > Infectious disease: viral

Human T-cell leukemia virus type 1 (HTLV-1) is a pathogenic retrovirus that is associated with adult T-cell leukemia/lymphoma (ATL). It is also strongly implicated in non-neoplastic chronic inflammatory diseases such as HTLV-1-associated myelopathy/tropical spastic paraparesis (HAM/TSP). Expression of Tax, a viral regulatory protein is critical to the pathogenesis. Tax is a transcriptional co-factor that interfere several signaling pathways related to anti-apoptosis or cell proliferation. The modulation of the signaling by Tax involve its binding to transcription factors like CREB/ATF, NF-kappa B, and SRF.

## Interactions and regulation (reference wiring, genes placed by orthology)
- Myc induces expression of Ccnd2.
- Itgal/Itgb2 binds Icam1.
- Icam1 activates Hras group (Hras, Kras, Nras, 113839127 [KRAS], 113837935 [KRAS], 113837956 [KRAS], 113838653 [KRAS], 113838692 [KRAS], 113838722 [KRAS], 113838818 [KRAS], 113837633 [KRAS], 113838146 [KRAS], 113838876 [KRAS], 113838228 [KRAS], 113839011 [KRAS], 100771078 [KRAS], 113837960 [KRAS], 113838098 [KRAS], 113838326 [KRAS], 113838417 [KRAS], 113838488 [KRAS], 113838583 [KRAS], 113838676 [KRAS], 113838679 [KRAS], 113838746 [KRAS], 113838796 [KRAS], 113838871 [KRAS], 113838872 [KRAS], 113838892 [KRAS], 113838898 [KRAS], 113838914 [KRAS], 113838921 [KRAS], 113838942 [KRAS], 113838943 [KRAS], 113839007 [KRAS], 118239746 [KRAS], 118239767 [KRAS], 118239768 [KRAS], 118239770 [KRAS], 118239801 [KRAS], 118239825 [KRAS]).
- Hras group activates Map2k1 group (Map2k1, Map2k2, 113835540 [MAP2K1], 103158537 [MAP2K1]).
- Map2k1 group activates Mapk1/Mapk3.
- Icam1 binds Itgal/Itgb2.
- Calr/100760153 [CALR] indirectly activates Calcium cation.
- Calcium cation activates Ppp3cc group (Ppp3cc, Ppp3cb, Ppp3r2, Ppp3r1, 100752571 [PPP3C]).
- Ppp3cc group activates Nfatc1 group (Nfatc1, Nfatc2, Nfatc3, Nfatc4) by dephosphorylation.
- Nfatc1 group induces expression of Il2.
- Canx indirectly activates Calcium cation.
- Il2rg/113832088 [IL2RB] activates Jak1/Jak3.
- Jak1/Jak3 activates 100755571 [STAT5A]/100750571 [STAT5B] by phosphorylation.
- 100755571 [STAT5A]/100750571 [STAT5B] induces expression of Il2.
- B2m binds 100689010 [MHC1] group (100689010 [MHC1], 100689011 [MHC1], 103162117 [MHC1], 100751667 [MHC1], 100771128 [MHC1], 100751953 [MHC1], 113832472 [MHC1], 113832473 [MHC1], 100772658 [MHC1], 100772949 [MHC1], 100757234 [MHC1], 100757524 [MHC1], 100758961 [MHC1], 100758095 [MHC1], 100753528 [MHC1], 100762763 [MHC1], 100762478 [MHC1], 100757615 [MHC1], 100759246 [MHC1], 100751378 [MHC1], 100689009 [MHC1], 100689008 [MHC1], 103158895 [MHC1], 100761901 [MHC1], 113831254 [MHC1], 100773242 [MHC1], 118237718 [MHC1]).
- Fdps indirectly activates Hras group.
- 113833995 [CDKN2B] inhibits the complex of Cdk4 + Ccnd1/Ccnd2/Ccnd3.
- The complex of Cdk4 + Ccnd1/Ccnd2/Ccnd3 phosphorylates Rb1.
- Rb1 dissociates from E2f1/E2f2/E2f3.
- Mad1l1 activates the complex of 100754771 [BUB1B] + Mad2l1 + Bub3.
- Mad2l1 inhibits Cdc20.
- 100754771 [BUB1B] inhibits 113834001 [JUN].
- 113834001 [JUN] induces expression of Mmp7.
- Anapc1 group (Anapc1, Anapc2, Cdc27, Anapc4, Anapc5, Cdc16, Anapc7, Cdc23, Anapc10, Anapc11, Cdc26, Anapc13, Anapc16, 100763196 [APC3], 100766682 [APC12], 100752128 [APC15]) inhibits Pttg1 and Ccnb2 by ubiquitination.
- Pttg1 inhibits Espl1.
- Atr/100754226 [ATM] activates Chek1/Chek2 by phosphorylation.
- Chek1/Chek2 activates Tp53 by phosphorylation.
- Tp53 induces expression of Cdkn1a.
- Cdkn1a inhibits the complex of Ccna2 group (Ccna2, Ccna1, Ccne2, Ccne1) + Cdk2.
- The complex of Ccna2 group + Cdk2 phosphorylates Rb1.
- 100764983 [CDKN2A] inhibits the complex of Cdk4 + Ccnd1/Ccnd2/Ccnd3.
- Tnf activates Tnfrsf1a.
- Tnfrsf1a indirectly activates Map3k1 and Map3k3.
- Map3k3 activates the complex of Ikbkb + Ikbkg + Chuk by phosphorylation.
- The complex of Ikbkb + Ikbkg + Chuk phosphorylates Nfkbia.
- Nfkbia dissociates from Nfkb1/Rela.
- Nfkb1/Rela induces expression of Il2, Il2ra, Il15, Il15ra, Il6, Csf2, Lta, Bcl2l1 and Xiap.
- Map3k1 activates Map2k4 by phosphorylation.
- Map2k4 activates Mapk8/Mapk9/100754361 [JNK] by phosphorylation.
- Mapk8/Mapk9/100754361 [JNK] activates 113834001 [JUN] by phosphorylation.
- Il1r1/Il1r2 indirectly activates Map3k3.
- 100757609 [TRBV] indirectly activates Map3k3.
- Pik3r2 group (Pik3r2, Pik3r1, Pik3ca, Pik3cd, Pik3cb, 100774067 [PIK3R1_2_3]) activates Phosphatidylinositol-3,4,5-trisphosphate.
- Phosphatidylinositol-3,4,5-trisphosphate activates Akt2/Akt3/Akt1.
- Akt2/Akt3/Akt1 indirectly activates 113834001 [JUN] and the complex of Ikbkb + Ikbkg + Chuk.
- Dlg1 activates Pten.
- Pten inhibits Phosphatidylinositol-3,4,5-trisphosphate.
- Cd3d/Cd3e/Cd3g indirectly activates Map3k3.
- Ltbr indirectly activates Map3k14.
- Map3k14 activates Chuk by phosphorylation.
- Chuk activates Relb/Nfkb2/113837283 [RELB].
- Relb/Nfkb2/113837283 [RELB] induces expression of Il2, Il2ra, Il15, Il15ra, Il6, Csf2, Lta, Bcl2l1 and Xiap.
- Cd40 indirectly activates Map3k14.
- Tnfrsf13c indirectly activates Map3k14.
- Ikbkg activates Chuk.
- Tgfb1/Tgfb2/Tgfb3 activates Tgfbr1/Tgfbr2.
- Tgfbr1/Tgfbr2 activates Smad2/Smad3 by phosphorylation.
- Adcy1 group (Adcy1, Adcy2, Adcy3, Adcy4, Adcy5, Adcy6, Adcy7, Adcy9, 113837458 [ADCY8]) activates 3',5'-Cyclic AMP.
- 3',5'-Cyclic AMP activates Prkaca/Prkacb.
- Prkaca/Prkacb activates Creb1 group (Creb1, Creb3l1, Creb3l2, Creb3l4, Creb3l3, Creb3, Atf2, Atf4, Creb5, Atf6b) by phosphorylation.
- Creb1 group induces expression of Ccnd1.
- Nfyb/103162651 [NFYB] induces expression of 100750512 [MHC2] group (100750512 [MHC2], 100759913 [MHC2], 100760208 [MHC2], 100759342 [MHC2], 100760794 [MHC2], 103161518 [MHC2], 100761373 [MHC2], 100752328 [MHC2], 100761951 [MHC2], 100766775 [MHC2], 100767068 [MHC2], 100762240 [MHC2], 100767639 [MHC2], 100774703 [MHC2], 100761082 [MHC2]).
- The complex of Srf + Elk4 group (Elk4, Elk1, Spi1, Ets1, Ets2) induces expression of Fos, Egr1, Fosl1 and Egr2.
- Tcf3 induces expression of Polb, Lck, Bax and Cdkn2c.
- Myc induces expression of Tert.

## Genes
- Slc2a1 (100753506): solute carrier family 2, facilitated glucose transporter member 1 [K07299]
- Nrp1 (100763324): neuropilin-1 isoform X1 [K06724]
- Myc (100773301): myc proto-oncogene protein isoform X2 [K04377]
- Trrap (100763987): LOW QUALITY PROTEIN: transformation/transcription domain-associated protein isoform X2 [K08874]
- Kat5 (100761603): histone acetyltransferase KAT5 isoform X1 [K11304; EC 2.3.1.48]
- Ccnd2 (100771544): G1/S-specific cyclin-D2 [K10151]
- Itgal (100770691): integrin alpha-L isoform X2 [K05718]
- Itgb2 (100756135): integrin beta-2 [K06464]
- Icam1 (100689428): intercellular adhesion molecule 1 precursor [K06490]
- Hras (100773737): GTPase HRas isoform X2 [K02833]
- Kras (100763178): GTPase KRas isoform X4 [K07827]
- 113839127: Unknown GTPase KRas-like [K07827]
- 113837935: Unknown GTPase KRas-like isoform X2 [K07827]
- 113837956: Unknown GTPase KRas-like [K07827]
- 113838653: Unknown GTPase KRas-like isoform X2 [K07827]
- 113838692: Unknown GTPase KRas-like [K07827]
- 113838722: Unknown GTPase KRas-like isoform X1 [K07827]
- 113838818: Unknown GTPase KRas-like [K07827]
- 113837633: Unknown GTPase KRas-like isoform X1 [K07827]
- 113838146: Unknown GTPase KRas-like isoform X1 [K07827]
- 113838876: Unknown GTPase KRas-like [K07827]
- 113838228: Unknown GTPase KRas-like isoform X1 [K07827]
- 113839011: Unknown GTPase KRas-like [K07827]
- 100771078: Unknown GTPase KRas-like isoform X2 [K07827]
- 113837960: Unknown GTPase KRas-like [K07827]
- 113838098: Unknown GTPase KRas-like [K07827]
- 113838326: Unknown GTPase KRas-like [K07827]
- 113838417: Unknown GTPase KRas-like isoform X1 [K07827]
- 113838488: Unknown GTPase KRas-like [K07827]
- 113838583: Unknown GTPase KRas-like isoform X1 [K07827]
- 113838676: Unknown GTPase KRas-like [K07827]
- 113838679: Unknown GTPase KRas-like isoform X1 [K07827]
- 113838746: Unknown GTPase KRas-like [K07827]
- 113838796: Unknown GTPase KRas-like isoform X1 [K07827]
- 113838871: Unknown GTPase KRas-like [K07827]
- 113838872: Unknown GTPase KRas-like [K07827]
- 113838892: Unknown GTPase KRas-like [K07827]
- 113838898: Unknown GTPase KRas-like [K07827]
- 113838914: Unknown GTPase KRas-like [K07827]
- 113838921: Unknown GTPase KRas-like [K07827]
- 113838942: Unknown GTPase KRas-like isoform X1 [K07827]
- 113838943: Unknown GTPase KRas-like isoform X1 [K07827]
- 113839007: Unknown GTPase HRas-like isoform X1 [K07827]
- 118239746: Unknown GTPase KRas-like isoform X1 [K07827]
- 118239767: Unknown GTPase KRas-like isoform X1 [K07827]
- 118239768: Unknown GTPase KRas-like [K07827]
- 118239770: Unknown GTPase KRas-like [K07827]
- 118239801: Unknown GTPase KRas-like [K07827]
- 118239825: Unknown GTPase KRas-like isoform X1 [K07827]
- Nras (100757614): GTPase NRas [K07828]
- Map2k1 (100689403): dual specificity mitogen-activated protein kinase kinase 1 [K04368; EC 2.7.12.2]
- 113835540: dual specificity mitogen-activated protein kinase kinase 1-like isoform X1 [K04368; EC 2.7.12.2]
- 103158537: Unknown dual specificity mitogen-activated protein kinase kinase 1-like isoform X2 [K04368; EC 2.7.12.2]
- Map2k2 (100774204): dual specificity mitogen-activated protein kinase kinase 2 isoform X2 [K04369; EC 2.7.12.2]
- Mapk1 (100759514): mitogen-activated protein kinase 1 isoform X2 [K04371; EC 2.7.11.24]
- Mapk3 (100753149): mitogen-activated protein kinase 3 isoform X2 [K04371; EC 2.7.11.24]
- Cd4 (100766761): T-cell surface glycoprotein CD4 [K06454]
- Tln1 (100755764): talin-1 isoform X2 [K06271]
- Tln2 (100770331): talin-2 isoform X1 [K06271]
- Ranbp3 (100771967): ran-binding protein 3 isoform X2 [K15304]
- 100771164: GTP-binding nuclear protein Ran [K07936]
- Ran (100769066): GTP-binding nuclear protein Ran isoform X2 [K07936]
- 100770067: GTP-binding nuclear protein Ran [K07936]
- Xpo1 (100770879): exportin-1 [K14290]
- 100760153: calreticulin [K08057]
- Calr (100689096): calreticulin precursor [K08057]
- Canx (100689345): calnexin precursor [K08054]
- Ppp3cc (100751412): serine/threonine-protein phosphatase 2B catalytic subunit gamma isoform isoform X6 [K04348; EC 3.1.3.16]
- 100752571: serine/threonine-protein phosphatase 2B catalytic subunit alpha isoform isoform X2 [K04348; EC 3.1.3.16]
- Ppp3cb (100764987): serine/threonine-protein phosphatase 2B catalytic subunit beta isoform isoform X1 [K04348; EC 3.1.3.16]
- Ppp3r2 (100754314): calcineurin subunit B type 2 [K06268]
- Ppp3r1 (100773706): calcineurin subunit B type 1 isoform X2 [K06268]
- Nfatc1 (100764851): nuclear factor of activated T-cells, cytoplasmic 1 isoform X2 [K04446]
- Nfatc2 (100762227): nuclear factor of activated T-cells, cytoplasmic 2 isoform X2 [K17332]
- Nfatc3 (100760989): nuclear factor of activated T-cells, cytoplasmic 3 isoform X1 [K17333]
- Nfatc4 (100768420): nuclear factor of activated T-cells, cytoplasmic 4 [K17334]
- 113832088: interleukin-2 receptor subunit beta-like isoform X2 [K05069]
- Il2rg (100756284): cytokine receptor common subunit gamma [K05070]
- Jak1 (100754824): tyrosine-protein kinase JAK1 isoform X1 [K11217; EC 2.7.10.2]
- Jak3 (100773497): tyrosine-protein kinase JAK3 isoform X2 [K11218; EC 2.7.10.2]
- 100755571: signal transducer and activator of transcription 5A isoform X1 [K11223]
- 100750571: signal transducer and activator of transcription 5B isoform X2 [K11224]
- Il2 (100755773): interleukin-2 [K05429]
- 100689010: MHC class I antigen Hm1-C2 precursor [K06751]
- 100689011: MHC class I antigen Hm1-C3 precursor [K06751]
- 103162117: H-2 class I histocompatibility antigen, K-D alpha chain [K06751]
- 100751667: saoe class I histocompatibility antigen, A alpha chain-like [K06751]
- 100771128: class I histocompatibility antigen, Gogo-B*0102 alpha chain-like isoform X2 [K06751]
- 100751953: class I histocompatibility antigen, Gogo-B*0102 alpha chain-like [K06751]
- 113832472: class I histocompatibility antigen, Gogo-A*0101 alpha chain-like [K06751]
- 113832473: HLA class I histocompatibility antigen, alpha chain F-like [K06751]
- 100772658: HLA class I histocompatibility antigen, alpha chain F [K06751]
- 100772949: saoe class I histocompatibility antigen, A alpha chain isoform X2 [K06751]
- 100757234: H-2 class I histocompatibility antigen, alpha chain [K06751]
- 100757524: popy Class I histocompatibility antigen, A-1 alpha chain-like isoform X2 [K06751]
- 100758961: patr class I histocompatibility antigen, A-126 alpha chain-like isoform X1 [K06751]
- 100758095: LOW QUALITY PROTEIN: patr class I histocompatibility antigen, A-126 alpha chain-like isoform X2 [K06751]
- 100753528: RT1 class I histocompatibility antigen, AA alpha chain isoform X2 [K06751]
- 100762763: LOW QUALITY PROTEIN: H-2 class I histocompatibility antigen, Q10 alpha chain-like isoform X2 [K06751]
- 100762478: H-2 class I histocompatibility antigen, Q10 alpha chain isoform X2 [K06751]
- 100757615: H-2 class I histocompatibility antigen, Q10 alpha chain isoform X1 [K06751]
- 100759246: H-2 class I histocompatibility antigen, Q10 alpha chain [K06751]
- 100751378: popy Class I histocompatibility antigen, A-1 alpha chain-like [K06751]
- 100689009: MHC class I antigen Hm1-C4 precursor [K06751]
- 100689008: MHC class I antigen Hm1-C5 isoform X1 [K06751]
- 103158895: H-2 class I histocompatibility antigen, Q10 alpha chain-like isoform X1 [K06751]
- 100761901: LOW QUALITY PROTEIN: H-2 class I histocompatibility antigen, Q10 alpha chain isoform X2 [K06751]
- 113831254: LOW QUALITY PROTEIN: H-2 class I histocompatibility antigen, Q10 alpha chain-like isoform X4 [K06751]
- 100773242: patr class I histocompatibility antigen, A-2 alpha chain [K06751]
- 118237718: RT1 class I histocompatibility antigen, AA alpha chain-like isoform X1 [K06751]
- B2m (100689409): beta-2-microglobulin precursor [K08055]
- Fdps (100754883): farnesyl pyrophosphate synthase isoform X4 [K00787; EC 2.5.1.1, 2.5.1.10]
- Vdac1 (100765792): LOW QUALITY PROTEIN: voltage-dependent anion-selective channel protein 1 isoform X2 [K05862]
- 100750613: LOW QUALITY PROTEIN: voltage-dependent anion-selective channel protein 1-like [K05862]
- Slc25a5 (100769087): ADP/ATP translocase 2 isoform X2 [K05863]
- Slc25a4 (100751779): ADP/ATP translocase 1 isoform X2 [K05863]
- Slc25a31 (100773145): ADP/ATP translocase 4 [K05863]
- 100761654: LOW QUALITY PROTEIN: ADP/ATP translocase 2-like isoform X2 [K05863]
- Vdac2 (100761812): voltage-dependent anion-selective channel protein 2 [K15040]
- Vdac3 (100774187): voltage-dependent anion-selective channel protein 3 [K15041]
- Tspo (100768847): translocator protein [K05770]
- Tspo2 (100756965): translocator protein 2 [K05770]
- Vac14 (100753800): protein VAC14 homolog isoform X1 [K15305]
- Ranbp1 (100770912): ran-specific GTPase-activating protein isoform X2 [K15306]
- Mad1l1 (100689352): mitotic spindle assembly checkpoint protein MAD1 [K06679]
- Mad2l1 (100753081): mitotic spindle assembly checkpoint protein MAD2A [K02537]
- 100754771: mitotic checkpoint serine/threonine-protein kinase BUB1 beta isoform X4 [K06637; EC 2.7.11.1]
- Bub3 (100767122): mitotic checkpoint protein BUB3 isoform X1 [K02180]
- Anapc1 (100770891): anaphase-promoting complex subunit 1 [K03348]
- Anapc2 (100774636): anaphase-promoting complex subunit 2 isoform X2 [K03349]
- Cdc27 (100770539): cell division cycle protein 27 homolog isoform X1 [K03350]
- 100763196: LOW QUALITY PROTEIN: cell division cycle protein 27 homolog [K03350]
- Anapc4 (100767504): anaphase-promoting complex subunit 4 isoform X1 [K03351]
- Anapc5 (100766376): anaphase-promoting complex subunit 5 isoform X1 [K03352]
- Cdc16 (100759495): cell division cycle protein 16 homolog isoform X1 [K03353]
- Anapc7 (100765036): anaphase-promoting complex subunit 7 [K03354]
- Cdc23 (100752608): cell division cycle protein 23 homolog isoform X2 [K03355]
- Anapc10 (100772439): anaphase-promoting complex subunit 10 isoform X1 [K03357]
- Anapc11 (100767345): anaphase-promoting complex subunit 11 [K03358]
- Cdc26 (100753813): anaphase-promoting complex subunit CDC26 isoform X1 [K03359]
- 100766682: anaphase-promoting complex subunit CDC26-like [K03359]
- Anapc13 (100770713): anaphase-promoting complex subunit 13 [K12456]
- 100752128: anaphase-promoting complex subunit 15 [K25228]
- Anapc16 (100759455): anaphase-promoting complex subunit 16 [K25229]
- Cdc20 (100767761): cell division cycle protein 20 homolog isoform X1 [K03363]
- Pttg1 (100765630): securin [K06635]
- Espl1 (100768842): separin isoform X1 [K02365; EC 3.4.22.49]
- Ccnb2 (100773656): G2/mitotic-specific cyclin-B2 [K21770]
- 113833995: cyclin-dependent kinase 4 inhibitor B [K04685]
- 100764983: tumor suppressor ARF isoform X2 [K06621]
- Cdk4 (100760122): cyclin-dependent kinase 4 [K02089; EC 2.7.11.22]
- Ccnd1 (100689063): G1/S-specific cyclin-D1 [K04503]
- Ccnd3 (100766025): G1/S-specific cyclin-D3 isoform X1 [K10152]
- Cdkn1a (103160601): cyclin-dependent kinase inhibitor 1 isoform X2 [K06625]
- Ccna2 (100759649): cyclin-A2 isoform X2 [K06627]
- Ccna1 (100769969): cyclin-A1 isoform X2 [K06627]
- Ccne2 (100760464): G1/S-specific cyclin-E2 isoform X3 [K06626]
- Ccne1 (100753358): G1/S-specific cyclin-E1 isoform X2 [K06626]
- Cdk2 (100689039): cyclin-dependent kinase 2 [K02206; EC 2.7.11.22]
- Rb1 (100752928): LOW QUALITY PROTEIN: retinoblastoma-associated protein isoform X2 [K06618]
- E2f1 (100758556): LOW QUALITY PROTEIN: transcription factor E2F1 isoform X2 [K17454]
- E2f2 (100754522): transcription factor E2F2 isoform X2 [K09389]
- E2f3 (100754647): transcription factor E2F3 isoform X1 [K06620]
- 100754226: serine-protein kinase ATM isoform X6 [K04728; EC 2.7.11.1]
- Atr (100766256): serine/threonine-protein kinase ATR [K06640; EC 2.7.11.1]
- Chek1 (100751099): serine/threonine-protein kinase Chk1 isoform X1 [K02216; EC 2.7.11.1]
- Chek2 (100769280): serine/threonine-protein kinase Chk2 isoform X1 [K06641; EC 2.7.11.1]
- Tp53 (100682525): cellular tumor antigen p53 [K04451]
- Pik3r2 (100771181): phosphatidylinositol 3-kinase regulatory subunit beta isoform X2 [K02649]
- Pik3r1 (100750761): phosphatidylinositol 3-kinase regulatory subunit alpha isoform X1 [K02649]
- 100774067: phosphatidylinositol 3-kinase regulatory subunit gamma isoform X1 [K02649]
- Pik3ca (100689251): phosphatidylinositol 4,5-bisphosphate 3-kinase catalytic subunit alpha isoform isoform X1 [K00922; EC 2.7.1.153]
- Pik3cd (100769225): phosphatidylinositol 4,5-bisphosphate 3-kinase catalytic subunit delta isoform isoform X2 [K00922; EC 2.7.1.153]
- Pik3cb (100689252): phosphatidylinositol 4,5-bisphosphate 3-kinase catalytic subunit beta isoform isoform X2 [K00922; EC 2.7.1.153]
- Akt2 (100768351): RAC-beta serine/threonine-protein kinase isoform X2 [K04456; EC 2.7.11.1]
- Akt3 (100752454): RAC-gamma serine/threonine-protein kinase [K04456; EC 2.7.11.1]
- Akt1 (100769460): RAC-alpha serine/threonine-protein kinase isoform X2 [K04456; EC 2.7.11.1]
- Dlg1 (100774630): disks large homolog 1 isoform X1 [K12076]
- Pten (100764294): phosphatidylinositol 3,4,5-trisphosphate 3-phosphatase and dual-specificity protein phosphatase PTEN isoform X3 [K01110; EC 3.1.3.16, 3.1.3.48, 3.1.3.67]
- Tnf (100764780): tumor necrosis factor isoform X1 [K03156]
- Tnfrsf1a (100765017): tumor necrosis factor receptor superfamily member 1A isoform X2 [K03158]
- Map3k1 (100770540): LOW QUALITY PROTEIN: mitogen-activated protein kinase kinase kinase 1 isoform X2 [K04416; EC 2.7.11.25]
- Map2k4 (100770977): dual specificity mitogen-activated protein kinase kinase 4 isoform X2 [K04430; EC 2.7.12.2]
- Mapk8 (100771734): mitogen-activated protein kinase 8 isoform X1 [K04440; EC 2.7.11.24]
- 100754361: mitogen-activated protein kinase 10 isoform X5 [K04440; EC 2.7.11.24]
- Mapk9 (100764964): mitogen-activated protein kinase 9 isoform X1 [K04440; EC 2.7.11.24]
- 113834001: transcription factor AP-1 [K04448]
- Mmp7 (100760540): matrilysin isoform X2 [K01397; EC 3.4.24.23]
- Il1r1 (100758740): interleukin-1 receptor type 1 [K04386]
- Il1r2 (100759030): interleukin-1 receptor type 2 [K04387]
- 100757609: T-cell receptor beta-2 chain C region [K10785]
- Cd3d (100756906): T-cell surface glycoprotein CD3 delta chain isoform X1 [K06450]
- Cd3e (100757488): T-cell surface glycoprotein CD3 epsilon chain isoform X2 [K06451]
- Cd3g (100757196): T-cell surface glycoprotein CD3 gamma chain isoform X2 [K06452]
- Map3k3 (100753508): mitogen-activated protein kinase kinase kinase 3 isoform X4 [K04421; EC 2.7.11.25]
- Chuk (100754432): inhibitor of nuclear factor kappa-B kinase subunit alpha isoform X5 [K04467; EC 2.7.11.10]
- Ikbkb (100750488): inhibitor of nuclear factor kappa-B kinase subunit beta isoform X1 [K07209; EC 2.7.11.10]
- Ikbkg (100759762): NF-kappa-B essential modulator isoform X6 [K07210]
- Nfkbia (100754153): NF-kappa-B inhibitor alpha isoform X2 [K04734]
- Nfkb1 (100770607): nuclear factor NF-kappa-B p105 subunit isoform X3 [K02580]
- Rela (100763542): transcription factor p65 isoform X4 [K04735]
- Gps2 (100766072): G protein pathway suppressor 2 isoform X1 [K15307]
- Ltbr (100751411): tumor necrosis factor receptor superfamily member 3 isoform X1 [K03159]
- Cd40 (100770242): tumor necrosis factor receptor superfamily member 5 isoform X1 [K03160]
- Tnfrsf13c (100762567): tumor necrosis factor receptor superfamily member 13C [K05151]
- Map3k14 (100766459): mitogen-activated protein kinase kinase kinase 14 isoform X3 [K04466; EC 2.7.11.25]
- Relb (100752828): transcription factor RelB isoform X3 [K09253]
- 113837283: transcription factor RelB-like isoform X1 [K09253]
- Nfkb2 (100774604): nuclear factor NF-kappa-B p100 subunit isoform X2 [K04469]
- Zfp36 (100772937): mRNA decay activator protein ZFP36 isoform X2 [K15308]
- Il2ra (100764797): interleukin-2 receptor subunit alpha [K05068]
- Il15 (100772160): interleukin-15 isoform X1 [K05433]
- Il15ra (100755321): interleukin-15 receptor subunit alpha isoform X1 [K05074]
- Il6 (100689186): interleukin-6 [K05405]
- Csf2 (100765221): granulocyte-macrophage colony-stimulating factor [K05427]
- Lta (100765068): lymphotoxin-alpha [K05468]
- Bcl2l1 (100689371): bcl-2-like protein 1 [K04570]
- Xiap (100689374): baculoviral IAP repeat-containing protein 4 [K04725; EC 2.3.2.27]
- Tgfb1 (100773359): transforming growth factor beta-1 proprotein isoform X2 [K13375]
- Tgfb2 (100774918): transforming growth factor beta-2 proprotein isoform X1 [K13376]
- Tgfb3 (100756831): transforming growth factor beta-3 proprotein isoform X1 [K13377]
- Tgfbr1 (100772727): TGF-beta receptor type-1 isoform X3 [K04674; EC 2.7.11.30]
- Tgfbr2 (100773953): TGF-beta receptor type-2 isoform X1 [K04388; EC 2.7.11.30]
- Smad2 (100771578): mothers against decapentaplegic homolog 2 isoform X1 [K04500]
- Smad3 (100759220): mothers against decapentaplegic homolog 3 isoform X3 [K23605]
- Smad4 (100770737): mothers against decapentaplegic homolog 4 isoform X2 [K04501]
- Adcy1 (100764561): adenylate cyclase type 1 [K08041; EC 4.6.1.1]
- Adcy2 (100773811): adenylate cyclase type 2 isoform X2 [K08042; EC 4.6.1.1]
- Adcy3 (100770498): adenylate cyclase type 3 [K08043; EC 4.6.1.1]
- Adcy4 (100768998): adenylate cyclase type 4 [K08044; EC 4.6.1.1]
- Adcy5 (100765958): LOW QUALITY PROTEIN: adenylate cyclase type 5 isoform X2 [K08045; EC 4.6.1.1]
- Adcy6 (100768368): adenylate cyclase type 6 isoform X1 [K08046; EC 4.6.1.1]
- Adcy7 (100756132): adenylate cyclase type 7 isoform X1 [K08047; EC 4.6.1.1]
- 113837458: adenylate cyclase type 8 isoform X1 [K08048; EC 4.6.1.1]
- Adcy9 (100751372): adenylate cyclase type 9 isoform X1 [K08049; EC 4.6.1.1]
- Prkaca (100768997): cAMP-dependent protein kinase catalytic subunit alpha isoform X2 [K04345; EC 2.7.11.11]
- Prkacb (100767097): cAMP-dependent protein kinase catalytic subunit beta isoform X2 [K04345; EC 2.7.11.11]
- 103162651: Unknown LOW QUALITY PROTEIN: nuclear transcription factor Y subunit beta-like isoform X2 [K08065]
- Nfyb (100765985): nuclear transcription factor Y subunit beta isoform X3 [K08065]
- 100750512: H-2 class II histocompatibility antigen, E-S beta chain isoform X2 [K06752]
- 100759913: RLA class II histocompatibility antigen, DP alpha-1 chain [K06752]
- 100760208: HLA class II histocompatibility antigen, DO alpha chain [K06752]
- 100759342: HLA class II histocompatibility antigen, DP beta 1 chain [K06752]
- 100760794: class II histocompatibility antigen, M alpha chain [K06752]
- 103161518: HLA class II histocompatibility antigen, DO beta chain [K06752]
- 100761373: rano class II histocompatibility antigen, A beta chain isoform X2 [K06752]
- 100752328: H-2 class II histocompatibility antigen, I-E alpha chain [K06752]
- 100761951: LOW QUALITY PROTEIN: H-2 class II histocompatibility antigen, I-E beta chain-like [K06752]
- 100766775: LOW QUALITY PROTEIN: H-2 class II histocompatibility antigen, E-S beta chain-like isoform X2 [K06752]
- 100767068: H-2 class II histocompatibility antigen, E-D beta chain [K06752]
- 100762240: H-2 class II histocompatibility antigen, E-D beta chain-like isoform X2 [K06752]
- 100767639: H-2 class II histocompatibility antigen, E-U alpha chain isoform X2 [K06752]
- 100774703: LOW QUALITY PROTEIN: H-2 class II histocompatibility antigen, E-S beta chain [K06752]
- 100761082: class II histocompatibility antigen, M beta 1 chain [K06752]
- Srf (100756170): serum response factor isoform X3 [K04378]
- Elk4 (100755459): ETS domain-containing protein Elk-4 [K04376]
- Elk1 (100763890): ETS domain-containing protein Elk-1 [K04375]
- Spi1 (100763362): transcription factor PU.1 isoform X4 [K09438]
- Ets1 (100767456): protein C-ets-1 isoform X2 [K02678]
- Ets2 (100774407): protein C-ets-2 [K21932]
- Tbp (100751579): TATA-box-binding protein isoform X1 [K03120]
- Tbpl1 (100768754): TATA box-binding protein-like protein 1 [K03120]
- Fos (100689418): proto-oncogene c-Fos [K04379]
- Egr1 (100755852): early growth response protein 1 isoform X2 [K09203]
- Fosl1 (103159499): fos-related antigen 1 [K04502]
- Egr2 (100770422): E3 SUMO-protein ligase EGR2 isoform X2 [K12496]
- Creb1 (100761582): cyclic AMP-responsive element-binding protein 1 isoform X1 [K05870]
- Creb3l1 (100762192): cyclic AMP-responsive element-binding protein 3-like protein 1 isoform X2 [K09048]
- Creb3l2 (100771872): cyclic AMP-responsive element-binding protein 3-like protein 2 isoform X2 [K09048]
- Creb3l4 (100766300): cyclic AMP-responsive element-binding protein 3-like protein 4 isoform X1 [K09048]
- Creb3l3 (100774488): cyclic AMP-responsive element-binding protein 3-like protein 3 isoform X1 [K09048]
- Creb3 (100772940): cyclic AMP-responsive element-binding protein 3 [K09048]
- Atf2 (100754663): cyclic AMP-dependent transcription factor ATF-2 isoform X1 [K04450]
- Atf4 (100689386): cyclic AMP-dependent transcription factor ATF-4 [K04374]
- Creb5 (100764159): cyclic AMP-responsive element-binding protein 5 [K09047]
- Atf6b (100767112): cyclic AMP-dependent transcription factor ATF-6 beta isoform X2 [K09049]
- Crtc1 (100766676): CREB-regulated transcription coactivator 1 isoform X4 [K15309]
- Crtc2 (100751848): CREB-regulated transcription coactivator 2 isoform X7 [K16333]
- Crtc3 (100751622): CREB-regulated transcription coactivator 3 isoform X2 [K16334]
- Ep300 (100762260): histone acetyltransferase p300 [K04498; EC 2.3.1.48]
- 100770451: histone lysine acetyltransferase CREBBP isoform X3 [K04498; EC 2.3.1.48]
- Kat2a (100774478): LOW QUALITY PROTEIN: histone acetyltransferase KAT2A isoform X2 [K06062; EC 2.3.1.48]
- Kat2b (100772054): histone acetyltransferase KAT2B isoform X2 [K06062; EC 2.3.1.48]
- Tcf3 (100768423): transcription factor E2-alpha isoform X1 [K09063]
- Polb (100774965): DNA polymerase beta [K02330; EC 2.7.7.7, 4.2.99.-]
- Lck (100759316): tyrosine-protein kinase Lck isoform X1 [K05856; EC 2.7.10.2]
- Bax (100689032): apoptosis regulator BAX [K02159]
- Cdkn2c (100774733): cyclin-dependent kinase 4 inhibitor C [K06622]
- Tert (100774541): telomerase reverse transcriptase isoform X4 [K11126; EC 2.7.7.49]
- Msx1 (100752378): homeobox protein MSX-1 isoform X2 [K09341]
- Msx2 (100761249): homeobox protein MSX-2 [K09341]
- Ventx (100771818): homeobox protein VENTX isoform X1 [K09341]

## Compounds on the reference map, across all species
Hydrogen peroxide; Calcium cation; Potassium cation; 3',5'-Cyclic AMP; Phosphatidylinositol-3,4,5-trisphosphate

## Related pathways
- Nucleocytoplasmic transport; MAPK signaling pathway; NF-kappa B signaling pathway; Cell cycle; p53 signaling pathway; PI3K-Akt signaling pathway; Apoptosis; TGF-beta signaling pathway; Antigen processing and presentation; T cell receptor signaling pathway; TNF signaling pathway

## References
- Matsuoka M and Jeang KT. Human T-cell leukaemia virus type 1 (HTLV-1) infectivity and cellular transformation. Nat Rev Cancer 7:270-80 (2007) doi:10.1038/nrc2111
- Grassmann R et al. Molecular mechanisms of cellular transformation by HTLV-1 Tax. Oncogene 24:5976-85 (2005) doi:10.1038/sj.onc.1208978
- Boxus M et al. The HTLV-1 Tax interactome. Retrovirology 5:76 (2008) doi:10.1186/1742-4690-5-76
- Jones KS et al. Molecular aspects of HTLV-1 entry: functional domains of the HTLV-1 surface subunit (SU) and their relationships to the entry receptors. Viruses 3:794-810 (2011) doi:10.3390/v3060794
- Ghez D et al. Current concepts regarding the HTLV-1 receptor complex. Retrovirology 7:99 (2010) doi:10.1186/1742-4690-7-99
- Sinet F. Complex splicing in the human T-cell leukemia virus (HTLV) family of retroviruses: a number of proteins play a key role in the establishment and maintenance of viral infection. BioSciences Master Reviews, July 2013
- Sattentau Q. Avoiding the void: cell-to-cell spread of human viruses. Nat Rev Microbiol 6:815-26 (2008) doi:10.1038/nrmicro1972
- Vicente-Manzanares M and Sanchez-Madrid F. Role of the cytoskeleton during leukocyte responses. Nat Rev Immunol 4:110-22 (2004) doi:10.1038/nri1268
- Dutartre H et al. Cell-Free versus Cell-to-Cell Infection by Human Immunodeficiency Virus Type 1 and Human T-Lymphotropic Virus Type 1: Exploring the Link among Viral Source, Viral Trafficking, and Viral Replication. J Virol 90:7607-17 (2016) doi:10.1128/JVI.00407-16
- Awasthi S et al. A human T-cell lymphotropic virus type 1 enhancer of Myc transforming potential stabilizes Myc-TIP60 transcriptional interactions. Mol Cell Biol 25:6178-98 (2005) doi:10.1128/MCB.25.14.6178-6198.2005
- Edwards D et al. Orf-I and orf-II-encoded proteins in HTLV-1 infection and persistence. Viruses 3:861-85 (2011) doi:10.3390/v3060861
- Nakano K and Watanabe T. HTLV-1 Rex Tunes the Cellular Environment Favorable for Viral Replication. Viruses 8:58 (2016) doi:10.3390/v8030058
- Shida H. Role of Nucleocytoplasmic RNA Transport during the Life Cycle of Retroviruses. Front Microbiol 3:179 (2012) doi:10.3389/fmicb.2012.00179
- Bai XT and Nicot C. Overview on HTLV-1 p12, p8, p30, p13: accomplices in persistent infection and viral pathogenesis. Front Microbiol 3:400 (2012) doi:10.3389/fmicb.2012.00400
- Taylor JM and Nicot C. HTLV-1 and apoptosis: role in cellular transformation and recent advances in therapeutic approaches. Apoptosis 13:733-47 (2008) doi:10.1007/s10495-008-0208-7
- D'Agostino DM et al. The human T-cell leukemia virus type 1 p13II protein: effects on mitochondrial function and cell growth. Cell Death Differ 12 Suppl 1:905-15 (2005) doi:10.1038/sj.cdd.4401576
- Silic-Benussi M et al. HTLV-1 p13, a small protein with a busy agenda. Mol Aspects Med 31:350-8 (2010) doi:10.1016/j.mam.2010.03.001
- Fuentes-Gonzalez AM et al. The modulation of apoptosis by oncogenic viruses. Virol J 10:182 (2013) doi:10.1186/1743-422X-10-182
- Qu Z and Xiao G. Human T-cell lymphotropic virus: a model of NF-kappaB-associated tumorigenesis. Viruses 3:714-49 (2011) doi:10.3390/v3060714
- Saggioro D. Anti-apoptotic effect of Tax: an NF-kappaB path or a CREB way? Viruses 3:1001-14 (2011) doi:10.3390/v3071001
- Harhaj EW and Harhaj NS. Mechanisms of persistent NF-kappaB activation by HTLV-I tax. IUBMB Life 57:83-91 (2005) doi:10.1080/15216540500078715
- Sun SC and Yamaoka S. Activation of NF-kappaB by HTLV-I and implications for cell transformation. Oncogene 24:5952-64 (2005) doi:10.1038/sj.onc.1208969
- Geleziunas R et al. Human T-cell leukemia virus type 1 Tax induction of NF-kappaB involves activation of the IkappaB kinase alpha (IKKalpha) and IKKbeta cellular kinases. Mol Cell Biol 18:5157-65 (1998) PMID:9710600
- Nakachi S et al. Human T-cell leukemia virus type 1 tax transactivates the matrix metalloproteinase 7 gene via JunD/AP-1 signaling. Biochim Biophys Acta 1813:731-41 (2011) doi:10.1016/j.bbamcr.2011.02.002
- James CD and Roberts S. Viral Interactions with PDZ Domain-Containing Proteins-An Oncogenic Trait? Pathogens 5:E8 (2016) doi:10.3390/pathogens5010008
- Cherian MA et al. Akt Pathway Activation by Human T-cell Leukemia Virus Type 1 Tax Oncoprotein. J Biol Chem 290:26270-81 (2015) doi:10.1074/jbc.M115.684746
- Mori N et al. Human T-cell leukemia virus type I oncoprotein Tax represses Smad-dependent transforming growth factor beta signaling through interaction with CREB-binding protein/p300. Blood 97:2137-44 (2001) doi:10.1182/blood.v97.7.2137
- Azran I et al. Role of Tax protein in human T-cell leukemia virus type-I leukemogenicity. Retrovirology 1:20 (2004) doi:10.1186/1742-4690-1-20
- Yoshida M. Multiple viral strategies of HTLV-1 for dysregulation of cell growth control. Annu Rev Immunol 19:475-96 (2001) doi:10.1146/annurev.immunol.19.1.475
- Gabet AS et al. Inactivation of hTERT transcription by Tax. Oncogene 22:3734-41 (2003) doi:10.1038/sj.onc.1206468
